Pentose phosphate pathway in Tatumella citrea DSM 13699

Genome GCF_002163585.1 (Gammaproteobacteria); 8 of 8 orthologous groups present.

- Zwf, Glucose-6-phosphate dehydrogenase (COG0364; EC 1.1.1.49): A7K98_RS10805 (WP_087488562.1, 491 aa)
- Pgl, 6-phosphogluconolactonase (COG0363; EC 3.1.1.31): A7K98_RS06155 (WP_087487761.1, 266 aa)
- Gnd, 6-phosphogluconate dehydrogenase (COG0362; EC 1.1.1.44): A7K98_RS13260 (WP_087488993.1, 468 aa)
- Rpe, Ribulose-5-phosphate 3-epimerase (COG0036; EC 5.1.3.1): A7K98_RS00395 (WP_087486799.1, 227 aa)
- RpiA, Ribose 5-phosphate isomerase A (COG0120; EC 5.3.1.6): A7K98_RS04130 (WP_087487433.1, 221 aa)
- RpiB, Ribose 5-phosphate isomerase B (COG0698; EC 5.3.1.6): A7K98_RS14155 (WP_087489150.1, 159 aa)
- TktA, Transketolase (COG0021; EC 2.2.1.1): A7K98_RS04080 (WP_087493471.1, 663 aa), A7K98_RS14600 (WP_087493486.1, 663 aa)
- TalB, Transaldolase (COG0176; EC 2.2.1.2): A7K98_RS02340 (WP_087487113.1, 220 aa), A7K98_RS14595 (WP_087489223.1, 316 aa), A7K98_RS16595 (WP_087489556.1, 317 aa)
